Organism: Eragrostis tef
Source: PlantRegMap (part 1 of 5)
Method: promoter motif matches that lie in conserved elements or pass the FunTFBS conservation filter

Targets with a functional binding site (FunTFBS) (851):
maker-scaffold16056-augustus-gene-0.13, maker-scaffold3430-augustus-gene-1.46, maker-scaffold12869-augustus-gene-0.14, augustus_masked-scaffold11215-abinit-gene-0.3, maker-scaffold75-augustus-gene-0.27, maker-scaffold6624-augustus-gene-0.18, maker-scaffold6031-snap-gene-0.70, maker-scaffold11190-augustus-gene-1.11, maker-scaffold1118-augustus-gene-2.30, maker-scaffold6672-augustus-gene-1.11, snap_masked-scaffold5811-abinit-gene-0.7, snap_masked-scaffold4103-abinit-gene-1.8, maker-scaffold1135-snap-gene-1.21, augustus_masked-scaffold11196-abinit-gene-0.1, maker-scaffold15813-augustus-gene-0.15, snap_masked-scaffold572-abinit-gene-1.27, maker-scaffold6101-snap-gene-1.30, maker-scaffold983-augustus-gene-0.31, maker-scaffold6175-augustus-gene-0.33, maker-scaffold10284-augustus-gene-0.46, maker-scaffold2910-snap-gene-1.51, maker-scaffold3807-snap-gene-0.41, maker-scaffold1865-snap-gene-0.36, maker-scaffold1314-augustus-gene-1.36, maker-scaffold103-snap-gene-0.54,
maker-scaffold2802-snap-gene-0.26, maker-scaffold682-snap-gene-0.55, maker-scaffold1281-augustus-gene-1.39, maker-scaffold5032-augustus-gene-0.19, maker-scaffold231-augustus-gene-2.40, maker-scaffold21919-snap-gene-0.4, maker-scaffold7126-augustus-gene-0.41, maker-scaffold1118-snap-gene-2.33, snap_masked-scaffold2721-abinit-gene-0.8, maker-scaffold854-augustus-gene-0.36, augustus_masked-scaffold7009-abinit-gene-2.5, augustus_masked-scaffold2307-abinit-gene-1.7, maker-scaffold1997-augustus-gene-0.20, snap_masked-scaffold904-abinit-gene-0.13, maker-scaffold8631-snap-gene-0.5, snap_masked-scaffold22-abinit-gene-1.14, maker-scaffold2729-snap-gene-1.22, maker-scaffold4789-snap-gene-0.23, maker-scaffold5295-snap-gene-0.13, maker-scaffold981-augustus-gene-1.35, augustus_masked-scaffold789-abinit-gene-1.2, augustus_masked-scaffold6007-abinit-gene-0.3, maker-scaffold3123-augustus-gene-1.31, maker-scaffold3635-snap-gene-0.30, snap_masked-scaffold3735-abinit-gene-0.6,
maker-scaffold5353-snap-gene-1.29, maker-scaffold4273-augustus-gene-0.20, snap_masked-scaffold4977-abinit-gene-0.29, maker-scaffold1822-augustus-gene-1.45, augustus_masked-scaffold435-abinit-gene-1.12, maker-scaffold3496-augustus-gene-0.37, augustus_masked-scaffold6986-abinit-gene-0.12, maker-scaffold84-augustus-gene-1.13, maker-scaffold11270-augustus-gene-0.32, maker-scaffold5565-augustus-gene-1.14, maker-scaffold722-snap-gene-4.45, maker-scaffold3965-augustus-gene-1.29, maker-scaffold8454-augustus-gene-0.12, maker-scaffold2233-snap-gene-0.35, maker-scaffold9846-augustus-gene-0.26, maker-scaffold3091-augustus-gene-2.29, maker-scaffold1824-snap-gene-0.59, maker-scaffold1618-snap-gene-0.27, snap_masked-scaffold3334-abinit-gene-0.12, maker-scaffold247-snap-gene-0.29, maker-scaffold7388-augustus-gene-1.34, maker-scaffold3615-snap-gene-0.21, maker-scaffold9736-augustus-gene-0.7, augustus_masked-scaffold3829-abinit-gene-0.3, maker-scaffold3641-augustus-gene-0.22,
maker-scaffold5049-augustus-gene-1.16, maker-scaffold6608-augustus-gene-0.14, maker-scaffold3907-augustus-gene-0.28, maker-scaffold7649-snap-gene-0.42, maker-scaffold2816-snap-gene-0.43, maker-scaffold1098-augustus-gene-2.47, augustus_masked-scaffold535-abinit-gene-1.7, snap_masked-scaffold5600-abinit-gene-1.27, maker-scaffold6551-snap-gene-0.42, maker-scaffold2557-snap-gene-0.29, maker-scaffold556-snap-gene-1.30, maker-scaffold2938-snap-gene-2.18, maker-scaffold4655-augustus-gene-1.29, maker-scaffold2488-snap-gene-1.13, maker-scaffold1065-augustus-gene-0.37, maker-scaffold4470-augustus-gene-0.30, maker-scaffold10560-snap-gene-0.35, maker-scaffold333-snap-gene-0.34, maker-scaffold4636-augustus-gene-1.45, maker-scaffold3167-snap-gene-1.66, maker-scaffold5252-augustus-gene-1.34, maker-scaffold11270-snap-gene-0.37, augustus_masked-scaffold1091-abinit-gene-0.14, maker-scaffold2546-augustus-gene-0.22, maker-scaffold14250-augustus-gene-0.7,
augustus_masked-scaffold30-abinit-gene-0.9, snap_masked-scaffold3715-abinit-gene-0.18, maker-scaffold6077-augustus-gene-0.25, maker-scaffold1001-snap-gene-1.11, augustus_masked-scaffold624-abinit-gene-0.4, maker-scaffold6517-augustus-gene-1.17, maker-scaffold3668-augustus-gene-1.40, maker-scaffold1341-snap-gene-1.45, maker-scaffold3871-augustus-gene-0.4, maker-scaffold2118-augustus-gene-0.24, maker-scaffold6517-augustus-gene-1.15, maker-scaffold9042-augustus-gene-0.36, augustus_masked-scaffold3407-abinit-gene-0.2, maker-scaffold2500-snap-gene-0.37, maker-scaffold9276-snap-gene-0.36, maker-scaffold7700-augustus-gene-0.30, maker-scaffold2743-augustus-gene-0.24, maker-scaffold3193-snap-gene-0.29, snap_masked-scaffold883-abinit-gene-1.31, snap_masked-scaffold1170-abinit-gene-2.15, maker-scaffold343-snap-gene-1.31, maker-scaffold1225-augustus-gene-0.23, augustus_masked-scaffold7562-abinit-gene-0.4, maker-scaffold2204-snap-gene-0.39, augustus_masked-scaffold20444-abinit-gene-0.0,
maker-scaffold159-augustus-gene-1.44, maker-scaffold8804-snap-gene-0.20, snap_masked-scaffold105-abinit-gene-4.18, maker-scaffold4655-augustus-gene-1.25, maker-scaffold5081-augustus-gene-0.35, maker-scaffold1976-snap-gene-0.26, augustus_masked-scaffold35-abinit-gene-0.3, maker-scaffold9128-snap-gene-0.18, augustus_masked-scaffold7208-abinit-gene-0.9, maker-scaffold324-augustus-gene-1.29, maker-scaffold1282-augustus-gene-0.21, maker-scaffold5458-augustus-gene-2.40, maker-scaffold2744-snap-gene-0.23, maker-scaffold4787-snap-gene-0.16, maker-scaffold53-augustus-gene-0.28, maker-scaffold7689-augustus-gene-0.49, maker-scaffold2847-augustus-gene-2.34, snap_masked-scaffold740-abinit-gene-0.13, maker-scaffold6690-snap-gene-0.19, maker-scaffold1672-augustus-gene-1.32, maker-scaffold9005-snap-gene-0.33, maker-scaffold8462-snap-gene-1.34, maker-scaffold2019-augustus-gene-1.16, maker-scaffold5900-augustus-gene-0.20, maker-scaffold1261-snap-gene-0.31,
maker-scaffold5032-augustus-gene-0.23, maker-scaffold676-augustus-gene-0.42, augustus_masked-scaffold4349-abinit-gene-2.8, maker-scaffold5477-snap-gene-0.50, maker-scaffold1327-snap-gene-4.47, maker-scaffold2318-snap-gene-1.47, maker-scaffold1297-snap-gene-0.56, maker-scaffold4380-snap-gene-2.33, maker-scaffold84-snap-gene-1.16, maker-scaffold1281-augustus-gene-0.34, augustus_masked-scaffold504-abinit-gene-1.6, maker-scaffold455-snap-gene-0.33, maker-scaffold3771-augustus-gene-0.41, maker-scaffold2705-augustus-gene-0.25, snap_masked-scaffold7881-abinit-gene-0.9, maker-scaffold1325-augustus-gene-2.6, maker-scaffold1304-snap-gene-1.53, maker-scaffold683-augustus-gene-0.50, maker-scaffold3705-snap-gene-1.61, maker-scaffold6042-snap-gene-0.49, maker-scaffold356-augustus-gene-1.33, maker-scaffold786-snap-gene-0.34, maker-scaffold682-snap-gene-0.47, maker-scaffold3430-augustus-gene-0.35, maker-scaffold1726-augustus-gene-0.24,
maker-scaffold5674-augustus-gene-1.31, maker-scaffold1617-snap-gene-1.6, maker-scaffold637-augustus-gene-0.31, snap_masked-scaffold17886-abinit-gene-0.4, maker-scaffold775-snap-gene-0.20, maker-scaffold3778-snap-gene-1.55, maker-scaffold832-snap-gene-1.23, snap_masked-scaffold1064-abinit-gene-1.28, maker-scaffold1275-snap-gene-1.40, snap_masked-scaffold4493-abinit-gene-0.19, maker-scaffold1596-augustus-gene-2.30, maker-scaffold2878-snap-gene-1.35, maker-scaffold3337-augustus-gene-0.31, maker-scaffold6491-snap-gene-0.28, maker-scaffold4627-augustus-gene-0.28, maker-scaffold2660-augustus-gene-0.22, maker-scaffold1292-snap-gene-0.31, maker-scaffold383-augustus-gene-2.24, maker-scaffold1336-augustus-gene-0.39, maker-scaffold7431-snap-gene-0.35, maker-scaffold682-augustus-gene-0.42, maker-scaffold105-snap-gene-3.60, maker-scaffold3818-snap-gene-1.35, snap_masked-scaffold7119-abinit-gene-0.8, maker-scaffold110-snap-gene-0.25,
snap_masked-scaffold532-abinit-gene-0.16, maker-scaffold305-snap-gene-0.30, maker-scaffold116-snap-gene-0.44, snap_masked-scaffold3838-abinit-gene-1.12, augustus_masked-scaffold3949-abinit-gene-0.6, maker-scaffold5865-snap-gene-0.28, maker-scaffold6642-augustus-gene-0.32, maker-scaffold269-augustus-gene-0.41, maker-scaffold296-augustus-gene-0.36, maker-scaffold3930-snap-gene-0.21, maker-scaffold10711-augustus-gene-0.17, maker-scaffold3198-augustus-gene-0.18, augustus_masked-scaffold1309-abinit-gene-2.13, maker-scaffold12329-snap-gene-0.30, maker-scaffold2045-augustus-gene-1.30, maker-scaffold5572-augustus-gene-0.29, maker-scaffold5682-snap-gene-0.55, maker-scaffold5712-snap-gene-0.34, maker-scaffold2368-augustus-gene-2.15, maker-scaffold2913-augustus-gene-3.33, maker-scaffold3754-augustus-gene-0.41, maker-scaffold5482-snap-gene-1.63, snap_masked-scaffold194-abinit-gene-0.9, maker-scaffold5436-snap-gene-0.39, maker-scaffold2112-snap-gene-2.34,
maker-scaffold4853-augustus-gene-0.24, maker-scaffold2895-snap-gene-0.31, maker-scaffold2301-augustus-gene-2.37, maker-scaffold2698-augustus-gene-0.35, augustus_masked-scaffold2848-abinit-gene-0.2, maker-scaffold11778-augustus-gene-0.18, maker-scaffold458-snap-gene-0.37, maker-scaffold2368-snap-gene-0.43, maker-scaffold2616-snap-gene-3.32, maker-scaffold3190-snap-gene-0.34, snap_masked-scaffold1039-abinit-gene-0.31, snap_masked-scaffold4918-abinit-gene-1.20, maker-scaffold3159-augustus-gene-0.27, maker-scaffold489-snap-gene-2.66, maker-scaffold8012-snap-gene-1.45, augustus_masked-scaffold1587-abinit-gene-0.7, maker-scaffold5854-augustus-gene-0.36, maker-scaffold731-snap-gene-0.25, augustus_masked-scaffold13047-abinit-gene-0.1, maker-scaffold1253-augustus-gene-0.24, maker-scaffold1224-snap-gene-0.26, maker-scaffold3338-snap-gene-1.33, maker-scaffold6824-augustus-gene-0.30, snap_masked-scaffold1911-abinit-gene-0.14, maker-scaffold6629-augustus-gene-0.4,
maker-scaffold2345-augustus-gene-2.39, maker-scaffold7426-augustus-gene-0.11, maker-scaffold4798-augustus-gene-2.51, augustus_masked-scaffold5896-abinit-gene-0.2, maker-scaffold245-snap-gene-0.22, maker-scaffold3096-augustus-gene-1.59, maker-scaffold2227-augustus-gene-1.42, snap_masked-scaffold6126-abinit-gene-1.5, snap_masked-scaffold304-abinit-gene-3.21, snap_masked-scaffold3711-abinit-gene-0.17, maker-scaffold3590-augustus-gene-1.27, maker-scaffold2028-augustus-gene-2.25, maker-scaffold7388-augustus-gene-0.59, maker-scaffold2281-augustus-gene-0.30, maker-scaffold2928-augustus-gene-0.20, augustus_masked-scaffold2426-abinit-gene-1.1, maker-scaffold2788-snap-gene-3.46, maker-scaffold3270-augustus-gene-0.39, maker-scaffold11565-snap-gene-0.20, maker-scaffold496-snap-gene-0.28, snap_masked-scaffold738-abinit-gene-3.21, maker-scaffold2153-snap-gene-1.61, maker-scaffold5436-augustus-gene-0.31, maker-scaffold2738-augustus-gene-0.40, maker-scaffold3419-snap-gene-0.45,
snap_masked-scaffold1309-abinit-gene-1.20, maker-scaffold1850-snap-gene-1.46, snap_masked-scaffold416-abinit-gene-1.16, snap_masked-scaffold2738-abinit-gene-0.26, maker-scaffold2711-augustus-gene-1.23, snap_masked-scaffold2910-abinit-gene-2.11, maker-scaffold981-snap-gene-0.39, maker-scaffold756-snap-gene-3.47, maker-scaffold815-snap-gene-2.30, augustus_masked-scaffold8623-abinit-gene-0.18, maker-scaffold1346-augustus-gene-1.45, snap_masked-scaffold14423-abinit-gene-0.4, maker-scaffold1007-snap-gene-1.56, maker-scaffold4106-augustus-gene-1.43, maker-scaffold3449-augustus-gene-1.36, maker-scaffold18403-snap-gene-0.25, maker-scaffold13892-augustus-gene-0.29, maker-scaffold1309-augustus-gene-2.40, maker-scaffold8934-snap-gene-1.39, maker-scaffold2050-snap-gene-0.57, maker-scaffold9437-augustus-gene-0.19, maker-scaffold610-augustus-gene-0.35, snap_masked-scaffold3225-abinit-gene-0.11, maker-scaffold1854-snap-gene-0.17, maker-scaffold11985-snap-gene-0.15,
maker-scaffold931-augustus-gene-1.22, maker-scaffold931-augustus-gene-2.33, maker-scaffold6472-augustus-gene-0.26, snap_masked-scaffold3856-abinit-gene-0.19, maker-scaffold2-snap-gene-1.29, maker-scaffold32-snap-gene-0.32, maker-scaffold8380-augustus-gene-0.17, maker-scaffold5850-snap-gene-0.12, augustus_masked-scaffold4733-abinit-gene-0.8, maker-scaffold2408-snap-gene-0.34, maker-scaffold1997-snap-gene-0.23, maker-scaffold8050-snap-gene-1.12, maker-scaffold2212-snap-gene-0.50, maker-scaffold877-snap-gene-0.16, maker-scaffold5020-snap-gene-1.32, maker-scaffold2389-augustus-gene-0.30, maker-scaffold3548-snap-gene-2.53, maker-scaffold8349-augustus-gene-0.20, snap_masked-scaffold5567-abinit-gene-2.14, augustus_masked-scaffold225-abinit-gene-0.0, maker-scaffold5151-augustus-gene-0.25, maker-scaffold1093-snap-gene-0.50, maker-scaffold2395-augustus-gene-0.23, augustus_masked-scaffold12946-abinit-gene-0.5, maker-scaffold1801-augustus-gene-0.24,
maker-scaffold2525-snap-gene-0.41, maker-scaffold4749-augustus-gene-0.36, maker-scaffold9837-snap-gene-0.28, augustus_masked-scaffold1281-abinit-gene-2.12, maker-scaffold16265-snap-gene-0.7, maker-scaffold5482-snap-gene-0.44, maker-scaffold2307-snap-gene-1.50, maker-scaffold2705-snap-gene-1.33, augustus_masked-scaffold2832-abinit-gene-0.2, augustus_masked-scaffold4037-abinit-gene-0.0, maker-scaffold2847-augustus-gene-2.31, maker-scaffold12566-augustus-gene-0.17, augustus_masked-scaffold5565-abinit-gene-0.3, maker-scaffold2262-augustus-gene-0.19, maker-scaffold7165-snap-gene-0.31, maker-scaffold7646-augustus-gene-0.19, maker-scaffold4156-snap-gene-0.46, snap_masked-scaffold5551-abinit-gene-0.20, maker-scaffold2698-augustus-gene-0.30, maker-scaffold10177-snap-gene-0.23, augustus_masked-scaffold3099-abinit-gene-1.5, maker-scaffold6887-augustus-gene-0.32, snap_masked-scaffold3722-abinit-gene-0.26, maker-scaffold4520-augustus-gene-0.21, maker-scaffold931-augustus-gene-1.23,
maker-scaffold5482-augustus-gene-0.36, maker-scaffold119-augustus-gene-2.35, maker-scaffold4515-augustus-gene-1.24, maker-scaffold194-augustus-gene-0.37, maker-scaffold5513-snap-gene-0.26, maker-scaffold682-snap-gene-1.33, maker-scaffold2060-snap-gene-0.17, augustus_masked-scaffold1052-abinit-gene-0.0, maker-scaffold8370-snap-gene-0.9, snap_masked-scaffold2966-abinit-gene-0.14, maker-scaffold1082-snap-gene-0.40, maker-scaffold4656-augustus-gene-0.10, augustus_masked-scaffold2124-abinit-gene-0.9, maker-scaffold3419-augustus-gene-1.23, maker-scaffold5880-augustus-gene-0.16, maker-scaffold5911-augustus-gene-0.26, maker-scaffold5297-augustus-gene-0.39, maker-scaffold2045-augustus-gene-3.45, maker-scaffold3318-snap-gene-0.9, maker-scaffold2485-augustus-gene-0.38, maker-scaffold202-augustus-gene-2.31, maker-scaffold5876-augustus-gene-0.30, maker-scaffold3748-snap-gene-0.11, snap_masked-scaffold4944-abinit-gene-1.21, maker-scaffold3040-snap-gene-0.39,
maker-scaffold7094-snap-gene-0.10, snap_masked-scaffold2828-abinit-gene-0.27, maker-scaffold1068-snap-gene-1.33, maker-scaffold4163-augustus-gene-1.31, maker-scaffold9268-augustus-gene-0.35, maker-scaffold4197-augustus-gene-0.14, maker-scaffold4802-augustus-gene-0.44, augustus_masked-scaffold5527-abinit-gene-0.0, maker-scaffold1910-augustus-gene-0.25, maker-scaffold8462-augustus-gene-0.28, maker-scaffold4510-snap-gene-0.11, maker-scaffold3628-snap-gene-0.44, maker-scaffold2071-augustus-gene-1.33, maker-scaffold2397-augustus-gene-1.37, snap_masked-scaffold3628-abinit-gene-0.16, snap_masked-scaffold2824-abinit-gene-0.7, maker-scaffold2003-augustus-gene-2.35, maker-scaffold3571-snap-gene-1.42, maker-scaffold3119-augustus-gene-0.25, maker-scaffold562-augustus-gene-1.35, maker-scaffold5383-augustus-gene-0.39, augustus_masked-scaffold6881-abinit-gene-1.2, maker-scaffold5862-snap-gene-0.33, maker-scaffold3830-augustus-gene-0.37, maker-scaffold6561-snap-gene-0.25,
augustus_masked-scaffold3306-abinit-gene-1.9, augustus_masked-scaffold10437-abinit-gene-0.8, maker-scaffold2205-snap-gene-0.38, maker-scaffold4369-augustus-gene-1.21, maker-scaffold3714-augustus-gene-1.27, maker-scaffold163-snap-gene-0.13, maker-scaffold30-snap-gene-0.34, maker-scaffold3495-snap-gene-0.47, maker-scaffold4564-augustus-gene-0.35, maker-scaffold5542-snap-gene-0.9, maker-scaffold4564-augustus-gene-0.37, maker-scaffold3284-snap-gene-0.31, maker-scaffold931-augustus-gene-0.27, maker-scaffold5643-augustus-gene-1.31, maker-scaffold1639-augustus-gene-0.22, maker-scaffold8991-augustus-gene-0.29, maker-scaffold106-snap-gene-1.35, snap_masked-scaffold5202-abinit-gene-0.31, maker-scaffold10230-snap-gene-0.8, maker-scaffold269-snap-gene-2.91, augustus_masked-scaffold2419-abinit-gene-0.0, maker-scaffold3250-snap-gene-0.36, maker-scaffold2754-augustus-gene-0.39, maker-scaffold5550-snap-gene-1.41, maker-scaffold9978-augustus-gene-0.47,
maker-scaffold6059-augustus-gene-0.17, maker-scaffold7636-augustus-gene-0.22, augustus_masked-scaffold1663-abinit-gene-0.0, maker-scaffold6638-augustus-gene-1.22, maker-scaffold3167-snap-gene-1.59, maker-scaffold3373-snap-gene-0.51, maker-scaffold4866-snap-gene-1.3, maker-scaffold5490-augustus-gene-0.33, maker-scaffold2464-snap-gene-0.38, maker-scaffold4193-snap-gene-0.4, maker-scaffold682-snap-gene-0.46, maker-scaffold2694-snap-gene-2.31, maker-scaffold2368-augustus-gene-0.30, snap_masked-scaffold10960-abinit-gene-1.28, maker-scaffold10318-augustus-gene-0.21, maker-scaffold1116-augustus-gene-0.41, augustus_masked-scaffold1973-abinit-gene-0.5, maker-scaffold1798-snap-gene-0.53, maker-scaffold828-snap-gene-0.66, maker-scaffold2675-snap-gene-0.37, maker-scaffold3853-snap-gene-0.33, maker-scaffold3685-snap-gene-2.14, maker-scaffold3522-augustus-gene-1.60, maker-scaffold1040-snap-gene-0.27, maker-scaffold6079-augustus-gene-0.19,
maker-scaffold17543-augustus-gene-0.10, maker-scaffold2545-snap-gene-1.48, maker-scaffold1979-augustus-gene-1.23, maker-scaffold2025-augustus-gene-1.41, maker-scaffold4318-augustus-gene-1.27, maker-scaffold10562-augustus-gene-0.8, snap_masked-scaffold5151-abinit-gene-0.16, maker-scaffold135-snap-gene-1.45, snap_masked-scaffold1506-abinit-gene-1.7, maker-scaffold6137-snap-gene-0.34, maker-scaffold9237-augustus-gene-0.32, maker-scaffold6284-augustus-gene-0.32, maker-scaffold460-snap-gene-1.40, maker-scaffold159-augustus-gene-1.43, maker-scaffold10948-snap-gene-0.32, maker-scaffold5153-augustus-gene-0.50, maker-scaffold3203-snap-gene-2.50, augustus_masked-scaffold3430-abinit-gene-1.6, maker-scaffold3911-snap-gene-0.29, maker-scaffold111-snap-gene-1.22, maker-scaffold2559-augustus-gene-1.39, maker-scaffold6535-snap-gene-0.28, maker-scaffold9144-augustus-gene-0.17, maker-scaffold5626-augustus-gene-0.11, maker-scaffold10719-augustus-gene-0.10,
augustus_masked-scaffold603-abinit-gene-1.5, maker-scaffold1314-snap-gene-3.51, maker-scaffold5477-augustus-gene-0.33, snap_masked-scaffold2739-abinit-gene-0.14, maker-scaffold444-snap-gene-0.44, maker-scaffold2822-snap-gene-0.42, maker-scaffold1582-augustus-gene-0.13, maker-scaffold1505-augustus-gene-0.11, augustus_masked-scaffold1811-abinit-gene-0.1, maker-scaffold740-snap-gene-1.36, augustus_masked-scaffold546-abinit-gene-0.2, maker-scaffold1529-augustus-gene-0.30, maker-scaffold4888-snap-gene-0.32, snap_masked-scaffold7456-abinit-gene-0.8, maker-scaffold1597-snap-gene-2.19, maker-scaffold461-snap-gene-1.39, maker-scaffold2244-snap-gene-0.54, snap_masked-scaffold1476-abinit-gene-0.16, maker-scaffold2461-augustus-gene-1.23, augustus_masked-scaffold1156-abinit-gene-2.11, snap_masked-scaffold69-abinit-gene-1.9, maker-scaffold457-snap-gene-0.35, maker-scaffold11367-snap-gene-0.51, maker-scaffold1142-augustus-gene-0.37, maker-scaffold780-augustus-gene-0.27,
maker-scaffold4959-snap-gene-1.39, maker-scaffold5524-snap-gene-1.60, maker-scaffold839-augustus-gene-1.35, snap_masked-scaffold8133-abinit-gene-0.13, maker-scaffold8816-augustus-gene-0.36, maker-scaffold22-snap-gene-0.42, maker-scaffold9640-augustus-gene-0.27, maker-scaffold4349-augustus-gene-0.31, maker-scaffold738-snap-gene-2.54, maker-scaffold754-snap-gene-0.33, maker-scaffold1116-augustus-gene-0.39, maker-scaffold217-snap-gene-2.58, maker-scaffold1346-snap-gene-0.57, maker-scaffold1972-snap-gene-0.39, snap_masked-scaffold3738-abinit-gene-0.15, maker-scaffold510-snap-gene-0.20, maker-scaffold9994-snap-gene-0.12, maker-scaffold1536-snap-gene-2.53, maker-scaffold2319-snap-gene-0.37, maker-scaffold395-snap-gene-1.23, maker-scaffold4404-augustus-gene-0.24, maker-scaffold3064-snap-gene-0.25, maker-scaffold119-snap-gene-1.47, maker-scaffold2133-snap-gene-0.30, maker-scaffold3430-augustus-gene-0.34,
maker-scaffold15259-augustus-gene-0.13, augustus_masked-scaffold12125-abinit-gene-0.0, augustus_masked-scaffold105-abinit-gene-6.8, maker-scaffold1130-snap-gene-1.28, maker-scaffold3377-augustus-gene-0.25, maker-scaffold5242-augustus-gene-0.23, maker-scaffold8269-augustus-gene-0.44, maker-scaffold2074-snap-gene-2.52, maker-scaffold7689-augustus-gene-0.48, maker-scaffold1071-augustus-gene-1.18, maker-scaffold5524-augustus-gene-1.55, snap_masked-scaffold786-abinit-gene-2.12, maker-scaffold118-augustus-gene-1.51, augustus_masked-scaffold1770-abinit-gene-2.0, augustus_masked-scaffold380-abinit-gene-0.2, maker-scaffold9365-snap-gene-0.45, maker-scaffold1514-augustus-gene-0.33, maker-scaffold664-augustus-gene-0.25, maker-scaffold4451-snap-gene-2.65, snap_masked-scaffold5749-abinit-gene-0.31, maker-scaffold6412-augustus-gene-0.23, maker-scaffold226-augustus-gene-2.17, augustus_masked-scaffold2163-abinit-gene-1.0, snap_masked-scaffold9387-abinit-gene-0.14, snap_masked-scaffold473-abinit-gene-0.9,
maker-scaffold5674-augustus-gene-0.29, maker-scaffold4599-snap-gene-1.47, snap_masked-scaffold2547-abinit-gene-0.10, maker-scaffold7613-augustus-gene-0.37, maker-scaffold2301-snap-gene-2.53, maker-scaffold113-snap-gene-0.31, snap_masked-scaffold2826-abinit-gene-0.11, maker-scaffold433-augustus-gene-1.44, maker-scaffold4692-augustus-gene-1.29, maker-scaffold3190-augustus-gene-0.24, maker-scaffold4470-snap-gene-1.30, maker-scaffold165-snap-gene-1.43, maker-scaffold2703-snap-gene-1.62, maker-scaffold2301-augustus-gene-1.53, augustus_masked-scaffold1236-abinit-gene-0.3, maker-scaffold2932-augustus-gene-0.35, snap_masked-scaffold7293-abinit-gene-0.5, maker-scaffold1027-snap-gene-1.52, maker-scaffold7419-augustus-gene-0.26, maker-scaffold214-augustus-gene-0.30, maker-scaffold1300-augustus-gene-0.37, maker-scaffold8129-snap-gene-0.23, maker-scaffold1119-snap-gene-1.36, maker-scaffold4599-snap-gene-0.49, maker-scaffold1949-snap-gene-0.32,
maker-scaffold11235-snap-gene-0.12, maker-scaffold7619-augustus-gene-0.39, maker-scaffold3807-augustus-gene-0.39, augustus_masked-scaffold6425-abinit-gene-3.1, maker-scaffold3096-augustus-gene-1.50, maker-scaffold140-augustus-gene-0.35, maker-scaffold11836-augustus-gene-0.37, maker-scaffold9442-augustus-gene-0.39, augustus_masked-scaffold323-abinit-gene-0.3, maker-scaffold8623-augustus-gene-0.53, maker-scaffold7097-augustus-gene-0.11, maker-scaffold1104-snap-gene-1.41, maker-scaffold1155-augustus-gene-1.35, maker-scaffold2810-snap-gene-0.24, maker-scaffold7145-snap-gene-0.50, maker-scaffold2782-augustus-gene-2.28, maker-scaffold18010-augustus-gene-0.4, maker-scaffold1336-augustus-gene-1.13, maker-scaffold5062-snap-gene-1.28, maker-scaffold993-snap-gene-1.9, maker-scaffold15654-snap-gene-0.4, snap_masked-scaffold3626-abinit-gene-0.29, maker-scaffold635-snap-gene-0.42, snap_masked-scaffold5298-abinit-gene-0.14, snap_masked-scaffold1028-abinit-gene-1.21,
maker-scaffold750-augustus-gene-1.36, maker-scaffold671-augustus-gene-0.25, maker-scaffold5606-augustus-gene-1.17, maker-scaffold5286-augustus-gene-0.53, maker-scaffold1536-snap-gene-2.49, maker-scaffold9447-snap-gene-0.25, maker-scaffold1865-snap-gene-0.33, maker-scaffold5062-augustus-gene-0.38, augustus_masked-scaffold2045-abinit-gene-1.1, maker-scaffold3083-augustus-gene-0.25, maker-scaffold3701-augustus-gene-0.36, augustus_masked-scaffold5387-abinit-gene-0.2, augustus_masked-scaffold214-abinit-gene-0.10, maker-scaffold1433-augustus-gene-1.43, maker-scaffold12700-augustus-gene-0.15, maker-scaffold1073-augustus-gene-1.38, maker-scaffold1327-augustus-gene-5.39, maker-scaffold1930-snap-gene-0.18, maker-scaffold2790-snap-gene-1.40, maker-scaffold2409-snap-gene-0.33, snap_masked-scaffold55-abinit-gene-1.21, maker-scaffold3548-augustus-gene-2.43, maker-scaffold1940-augustus-gene-1.16, augustus_masked-scaffold3091-abinit-gene-0.6, maker-scaffold6892-snap-gene-0.24,
maker-scaffold10187-augustus-gene-0.38, maker-scaffold22-augustus-gene-0.39, maker-scaffold1996-snap-gene-0.30, maker-scaffold130-snap-gene-4.14, maker-scaffold2400-augustus-gene-2.38, snap_masked-scaffold12157-abinit-gene-0.9, maker-scaffold9978-augustus-gene-0.41, maker-scaffold8077-augustus-gene-1.42, maker-scaffold2261-snap-gene-1.53, maker-scaffold1068-snap-gene-0.36, maker-scaffold654-snap-gene-0.38, maker-scaffold2449-augustus-gene-0.38, maker-scaffold4255-snap-gene-0.39, maker-scaffold3161-snap-gene-0.57, maker-scaffold4172-snap-gene-0.37, maker-scaffold7272-snap-gene-0.18, maker-scaffold2145-snap-gene-0.21, maker-scaffold933-augustus-gene-1.31, maker-scaffold10559-snap-gene-0.37, maker-scaffold38-snap-gene-0.30, maker-scaffold4744-augustus-gene-0.18, augustus_masked-scaffold8973-abinit-gene-0.0, maker-scaffold6388-snap-gene-0.23, maker-scaffold6969-snap-gene-1.38, maker-scaffold3727-snap-gene-0.49,
augustus_masked-scaffold1302-abinit-gene-0.4, maker-scaffold2360-augustus-gene-1.52, maker-scaffold730-augustus-gene-0.10, augustus_masked-scaffold2923-abinit-gene-2.4, snap_masked-scaffold1911-abinit-gene-0.26, maker-scaffold4734-snap-gene-0.23, maker-scaffold389-augustus-gene-0.43, snap_masked-scaffold118-abinit-gene-1.41, maker-scaffold4662-snap-gene-1.45, maker-scaffold4532-augustus-gene-0.29, maker-scaffold6031-snap-gene-0.68, augustus_masked-scaffold173-abinit-gene-0.0, maker-scaffold6084-augustus-gene-0.29, maker-scaffold2940-snap-gene-0.40, maker-scaffold4053-augustus-gene-0.39, maker-scaffold5600-augustus-gene-0.37, maker-scaffold2930-augustus-gene-1.40, snap_masked-scaffold5635-abinit-gene-0.25, maker-scaffold4297-augustus-gene-0.32, maker-scaffold48-augustus-gene-2.34, maker-scaffold9504-snap-gene-0.44, maker-scaffold83-augustus-gene-0.28, maker-scaffold2994-snap-gene-0.45, maker-scaffold2085-augustus-gene-0.24, maker-scaffold2026-augustus-gene-0.21

Regulon: augustus_masked-scaffold4733-abinit-gene-0.7 targets
